Organism: Sequoiadendron giganteum
Source: MapMan bin assignment (PLAZA 5.0)

Genes assigned to this bin (1):
- SEGI_27085

MapMan bin: Protein translocation > chloroplast > inner envelope TIC translocation system > co-chaperone (Tic40)
Identifier: 23.1.3.3
Parent bin: Protein translocation > chloroplast > inner envelope TIC translocation system
